Organism: Flavobacterium limicola. Proteins placed by automatic annotation (unreviewed entries).

Sub-pathway: L-homocysteine from S-adenosyl-L-homocysteine
Step 1 of 1: adenosylhomocysteinase (EC 3.13.2.1). Genes: ahcY (BC952_0799, A0A495S681)
  S-adenosyl-L-homocysteine + H2O = L-homocysteine + adenosine [RHEA:21708]

Pathway: L-homocysteine biosynthesis (amino-acid biosynthesis) in Flavobacterium limicola.
